Cell Envelope Biosynthesis in Xanthomonas phaseoli pv. manihotis str. CIO151
Subsystem of Xam_BiGG_full_media (davidoctaviobotero/Xpm_metabolic_model), a genome-scale metabolic model of Xanthomonas phaseoli pv. manihotis str. CIO151. It holds 39 reactions and 40 genes.
The model file names no subsystems; reactions are grouped by the subsystem or pathway that their identifiers have in BiGG, VMH, KEGG or MetaCyc, so a group may be only a fragment of its pathway.

reaction | equation | compartment | EC | gene rule | PMID
3OAR100: 3-oxoacyl-[acyl-carrier-protein] reductase (n-C10:0) | NADPH + 3-Oxodecanoyl-[acyl-carrier protein] + H+ <=> NADP+ + (R)-3-Hydroxydecanoyl-[acyl-carrier protein] | cytosol | 1.1.1.100, 2.3.1.-, 2.3.1.85 | 1185660.4.peg.4522 or 1185660.4.peg.1143 or 1185660.4.peg.409 or 1185660.4.peg.401 or 1185660.4.peg.3578 or 1185660.4.peg.1112 or 1185660.4.peg.3753 | -
3OAR120: 3-oxoacyl-[acyl-carrier-protein] reductase (n-C12:0) | NADPH + H+ + 3-Oxododecanoyl-[acyl-carrier protein] <=> NADP+ + (R)-3-Hydroxydodecanoyl-[acyl-carrier protein] | cytosol | 1.1.1.100, 2.3.1.-, 2.3.1.85 | 1185660.4.peg.3753 or 1185660.4.peg.1112 or 1185660.4.peg.401 or 1185660.4.peg.409 or 1185660.4.peg.4522 or 1185660.4.peg.1143 or 1185660.4.peg.3578 | -
3OAR60: 3-oxoacyl-[acyl-carrier-protein] reductase (n-C6:0) | NADPH + H+ + 3-Oxohexanoyl-[acyl-carrier protein] <=> (R)-3-Hydroxyhexanoyl-[acyl-carrier protein] + NADP+ | cytosol | 1.1.1.100, 2.3.1.-, 2.3.1.85 | 1185660.4.peg.4522 or 1185660.4.peg.1143 or 1185660.4.peg.409 or 1185660.4.peg.401 or 1185660.4.peg.3578 or 1185660.4.peg.3753 or 1185660.4.peg.1112 | -
3OAR80: 3-oxoacyl-[acyl-carrier-protein] reductase (n-C8:0) | NADP+ + (R)-3-Hydroxyoctanoyl-[acyl-carrier protein] <=> 3-Oxooctanoyl-[acyl-carrier protein] + NADPH + H+ | cytosol | 1.1.1.100, 2.3.1.-, 2.3.1.85 | 1185660.4.peg.1112 or 1185660.4.peg.3753 or 1185660.4.peg.3578 or 1185660.4.peg.401 or 1185660.4.peg.409 or 1185660.4.peg.1143 or 1185660.4.peg.4522 | -
ALAALAr: D-alanine-D-alanine ligase (reversible) | ATP C10H12N5O13P3 + 2 D-Alanine => H+ + ADP C10H12N5O10P2 + Phosphate + D-Alanyl-D-alanine | cytosol | 6.3.2.4 | unknown gene | -
UGMDDS: UDP-N-acetylmuramoyl-L-alanyl-D-glutamyl-meso-2,6-diaminopimeloyl-D-alanyl-D-alanine synthetase | ATP C10H12N5O13P3 + D-Alanyl-D-alanine + UDP-N-acetylmuramoyl-L-alanyl-D-gamma-glutamyl-meso-2,6-diaminopimelate => H+ + ADP C10H12N5O10P2 + UDP-N-acetylmuramoyl-L-alanyl-D-glutamyl-meso-2,6-diaminopimeloyl-D-alanyl-D-alanine + Phosphate | cytosol | 6.3.2.10 | 1185660.4.peg.818 | -
PAPPT3: Phospho-N-acetylmuramoyl-pentapeptide-transferase (meso-2,6-diaminopimelate) | Undecaprenyl phosphate + UDP-N-acetylmuramoyl-L-alanyl-D-glutamyl-meso-2,6-diaminopimeloyl-D-alanyl-D-alanine <=> UMP C9H11N2O9P + Undecaprenyl-diphospho-N-acetylmuramoyl-L-alanyl-D-glutamyl-meso-2,6-diaminopimeloyl-D-alanyl-D-alanine | cytosol | 2.7.8.13 | 1185660.4.peg.819 | -
UAGPT3: UDP-N-acetylglucosamine-N-acetylmuramyl-(pentapeptide)pyrophosphoryl-undecaprenol N-acetylglucosamine transferase | Undecaprenyl-diphospho-N-acetylmuramoyl-(N-acetylglucosamine)-L-ala-D-glu-meso-2,6-diaminopimeloyl-D-ala-D-ala + UDP C9H11N2O12P2 + H+ <=> UDP-N-acetyl-D-glucosamine + Undecaprenyl-diphospho-N-acetylmuramoyl-L-alanyl-D-glutamyl-meso-2,6-diaminopimeloyl-D-alanyl-D-alanine | cytosol | 2.4.1.227 | 1185660.4.peg.820 | -
UAGCVT: UDP-N-acetylglucosamine 1-carboxyvinyltransferase | UDP-N-acetyl-3-O-(1-carboxyvinyl)-D-glucosamine + Phosphate <=> Phosphoenolpyruvate + UDP-N-acetyl-D-glucosamine | cytosol | 2.5.1.7 | 1185660.4.peg.2692 | -
UAGDP: UDP-N-acetylglucosamine diphosphorylase | UDP-N-acetyl-D-glucosamine + Diphosphate <=> UTP C9H11N2O15P3 + N-Acetyl-D-glucosamine 1-phosphate + H+ | cytosol | 2.7.7.23 | 1185660.4.peg.3717 and 1185660.4.peg.3717 | -
GALUi: UTP-glucose-1-phosphate uridylyltransferase (irreversible) | Diphosphate + UDPglucose <=> UTP C9H11N2O15P3 + H+ + D-Glucose 1-phosphate | cytosol | 2.7.7.64, 2.7.7.9 | 1185660.4.peg.2398 | -
G1PTT: Glucose-1-phosphate thymidylyltransferase | DTDPglucose + Diphosphate <=> DTTP C10H13N2O14P3 + H+ + D-Glucose 1-phosphate | cytosol | 2.7.7.24 | 1185660.4.peg.3421 | -
CDPGLC46DH: CDP glucose 4 6 dehydratase | CDP-glucose => CDP-4-dehydro-6-deoxy-D-glucose + H2O | cytosol | 4.2.1.45 | 1185660.4.peg.1496 | -
EAR100y: Enoyl-[acyl-carrier-protein] reductase (NADPH) (n-C10:0) | Trans-Dec-2-enoyl-[acyl-carrier protein] + NADPH + H+ => Decanoyl-ACP (n-C10:0ACP) + NADP+ | cytosol | 2.3.1.86 | 1185660.4.peg.375 | -
FA100ACPHi: Fatty-acyl-ACP hydrolase | H+ + ACP + Decanoate (n-C10:0) <=> Decanoyl-ACP (n-C10:0ACP) + H2O | cytosol | 3.1.2.21 | 1185660.4.peg.769 | -
EAR120y: Enoyl-[acyl-carrier-protein] reductase (NADPH) (n-C12:0) | Trans-Dodec-2-enoyl-[acyl-carrier protein] + NADPH + 2 H+ => NADP+ + Dodecanoyl-ACP (n-C12:0ACP) | cytosol | 2.3.1.86 | 1185660.4.peg.375 | -
EAR140y: Enoyl-[acyl-carrier-protein] reductase (NADPH) (n-C14:0) | Trans-Tetradec-2-enoyl-[acyl-carrier protein] + NADPH + 2 H+ => NADP+ + Myristoyl-ACP (n-C14:0ACP) | cytosol | 2.3.1.86 | 1185660.4.peg.375 | -
EAR40y: Enoyl-[acyl-carrier-protein] reductase (NADPH) (n-C4:0) | But-2-enoyl-[acyl-carrier protein] + NADPH + 2 H+ => Butyryl-ACP (n-C4:0ACP) + NADP+ | cytosol | 2.3.1.86 | 1185660.4.peg.375 | -
EAR60y: Enoyl-[acyl-carrier-protein] reductase (NADPH) (n-C6:0) | Trans-Hex-2-enoyl-[acyl-carrier protein] + NADPH + H+ => NADP+ + Hexanoyl-ACP (n-C6:0ACP) | cytosol | 2.3.1.86 | 1185660.4.peg.375 | -
3OAS80: 3-oxoacyl-[acyl-carrier-protein] synthase (n-C8:0) | Hexanoyl-ACP (n-C6:0ACP) + Malonyl-[acyl-carrier protein] => CO2 + ACP + 3-Oxooctanoyl-[acyl-carrier protein] | cytosol | 2.3.1.86 | (1185660.4.peg.1145 and (1185660.4.peg.1140 or 1185660.4.peg.2283)) or 1185660.4.peg.3695 | -
FA80ACPHi: Fatty-acyl-ACP hydrolase | H+ + ACP + Octanoate (n-C8:0) <=> H2O + Octanoyl-ACP (n-C8:0ACP) | cytosol | 3.1.2.21 | 1185660.4.peg.769 | -
EAR80y: Enoyl-[acyl-carrier-protein] reductase (NADPH) (n-C8:0) | NADPH + H+ + Trans-Oct-2-enoyl-[acyl-carrier protein] => Octanoyl-ACP (n-C8:0ACP) + NADP+ | cytosol | 2.3.1.86 | 1185660.4.peg.375 | -
ETHAAL: Ethanolamine ammonia-lyase | Ethanolamine => Acetaldehyde + Ammonium | cytosol | 4.3.1.7 | 1185660.4.peg.2019 or 1185660.4.peg.2020 or 1185660.4.peg.1394 | -
FACOAE160: Fatty-acid-CoA thioesterase (hexadecanoate) | CoA + Hexadecanoate (n-C16:0) + H+ => Palmitoyl-CoA (n-C16:0CoA) + H2O | cytosol | 3.1.2.2, 3.1.2.22 | 1185660.4.peg.2982 | - Closed in the default model.
FACOAE180: Fatty-acid-CoA thioesterase (octadecanoate) | CoA + H+ + Octadecanoate (n-C18:0) => Stearoyl-CoA (n-C18:0CoA) + H2O | cytosol | 3.1.2.2 | 1185660.4.peg.2982 | - Closed in the default model.
GLUR: Glutamate racemase | D-Glutamate <=> L-Glutamate | cytosol | 5.1.1.3 | 1185660.4.peg.659 | -
GF6PTA: Glutamine-fructose-6-phosphate transaminase | D-Glucosamine 6-phosphate + L-Glutamate => L-Glutamine + D-Fructose 6-phosphate | cytosol | 2.6.1.16 | 1185660.4.peg.3708 | - Closed in the default model.
MAN1PT2: Mannose-1-phosphate guanylyltransferase (GDP) | GDP C10H12N5O11P2 + D-Mannose 1-phosphate + H+ <=> GDP-D-mannose + Phosphate | cytosol | 2.7.7.22 | 1185660.4.peg.3417 or 1185660.4.peg.3417 | -
MI1PP: Myo-inositol 1-phosphatase | 1D-myo-Inositol 1-phosphate + H2O => Phosphate + Myo-Inositol | cytosol | 3.1.3.25 | 1185660.4.peg.2036 | -
PGAMT: Phosphoglucosamine mutase | D-Glucosamine 6-phosphate <=> D-Glucosamine 1-phosphate | cytosol | 5.4.2.10 | 1185660.4.peg.2619 | -
G1PACT: Glucosamine-1-phosphate N-acetyltransferase | D-Glucosamine 1-phosphate + Acetyl-CoA => CoA + N-Acetyl-D-glucosamine 1-phosphate + H+ | cytosol | 2.3.1.157, 2.3.1.4 | 1185660.4.peg.3717 and 1185660.4.peg.3717 | -
TDPDRE: DTDP-4-dehydrorhamnose 3,5-epimerase | DTDP-4-dehydro-6-deoxy-L-mannose <=> DTDP-4-dehydro-6-deoxy-D-glucose | cytosol | 5.1.3.13 | 1185660.4.peg.3420 | -
TDPDRR: DTDP-4-dehydrorhamnose reductase | DTDP-4-dehydro-6-deoxy-L-mannose + NADPH + H+ <=> DTDP-L-rhamnose + NADP+ | cytosol | 1.1.1.133 | 1185660.4.peg.3419 or 1185660.4.peg.3419 | -
TDPGDH: DTDPglucose 4,6-dehydratase | DTDPglucose => H2O + DTDP-4-dehydro-6-deoxy-D-glucose | cytosol | 4.2.1.46 | 1185660.4.peg.3422 or 1185660.4.peg.3784 | -
UAPGR: UDP-N-acetylenolpyruvoylglucosamine reductase | UDP-N-acetyl-3-O-(1-carboxyvinyl)-D-glucosamine + NADPH + H+ <=> UDP-N-acetylmuramate + NADP+ | cytosol | 1.3.1.98 | 1185660.4.peg.1848 | -
UAMAS: UDP-N-acetylmuramoyl-L-alanine synthetase | ATP C10H12N5O13P3 + UDP-N-acetylmuramate + L-Alanine => H+ + ADP C10H12N5O10P2 + Phosphate + UDP-N-acetylmuramoyl-L-alanine | cytosol | 6.3.2.8 | 1185660.4.peg.821 | -
UAMAGS: UDP-N-acetylmuramoyl-L-alanyl-D-glutamate synthetase | D-Glutamate + ATP C10H12N5O13P3 + UDP-N-acetylmuramoyl-L-alanine => H+ + ADP C10H12N5O10P2 + Phosphate + UDP-N-acetylmuramoyl-L-alanyl-D-glutamate | cytosol | 6.3.2.9 | 1185660.4.peg.3119 | -
UAAGDS: UDP-N-acetylmuramoyl-L-alanyl-D-glutamyl-meso-2,6-diaminopimelate synthetase | ATP C10H12N5O13P3 + Meso-2,6-Diaminoheptanedioate + UDP-N-acetylmuramoyl-L-alanyl-D-glutamate => H+ + ADP C10H12N5O10P2 + Phosphate + UDP-N-acetylmuramoyl-L-alanyl-D-gamma-glutamyl-meso-2,6-diaminopimelate | cytosol | 6.3.2.13 | 1185660.4.peg.817 | -
UDPGD: UDPglucose 6-dehydrogenase | UDP-D-glucuronate + 3 H+ + 2 NADH <=> H2O + 2 NAD+ + UDPglucose | cytosol | 1.1.1.22 | 1185660.4.peg.3418 or 1185660.4.peg.1406 | -